7,8-dihydroneopterin triphosphate biosynthesis in Streptomyces lydicamycinicus

Class: Cofactor biosynthesis. Proteins placed by automatic annotation (unreviewed entries).

Sub-pathway: 7,8-dihydroneopterin triphosphate from GTP
Step 1 of 1: GTP cyclohydrolase I (EC 3.5.4.16). Genes: folE (TPA0598_02_00750, A0A0P4R3S6), folE (TPA0598_03_07710, A0A0P4R5Y5), TPA0598_08_04720 (A0A0P4REE7)
  GTP + H2O = 7,8-dihydroneopterin 3'-triphosphate + formate + H(+) [RHEA:17473]
